IMP biosynthesis via salvage pathway in Apilactobacillus kunkeei

Class: Purine metabolism. Proteins placed by automatic annotation (unreviewed entries).

Sub-pathway: IMP from hypoxanthine
Step 1 of 1: hypoxanthine phosphoribosyltransferase (EC 2.4.2.8). Genes: RZ71_11430 (A0A0C2WMP6)
  IMP + diphosphate = hypoxanthine + 5-phospho-alpha-D-ribose 1-diphosphate [RHEA:17973]
  GMP + diphosphate = guanine + 5-phospho-alpha-D-ribose 1-diphosphate [RHEA:25424]
